Pyruvate fermentation in Floricoccus tropicus

Class: Fermentation. Proteins placed by automatic annotation (unreviewed entries).

Sub-pathway: formate from pyruvate
Step 1 of 1: formate C-acetyltransferase (EC 2.3.1.54). Genes: BG261_04435 (A0A1E8GM91)
  formate + acetyl-CoA = pyruvate + CoA [RHEA:11844]
